Phosphatidylethanolamine biosynthesis in Filobasidium floriforme

Class: Phospholipid metabolism. Proteins placed by automatic annotation (unreviewed entries).

Sub-pathway: phosphatidylethanolamine from CDP-diacylglycerol
Step 2 of 2: phosphatidylserine decarboxylase (EC 4.1.1.65). Genes: PSD1 (FFLO_02124, A0A8K0JQ71)
  a 1,2-diacyl-sn-glycero-3-phospho-L-serine + H(+) = a 1,2-diacyl-sn-glycero-3-phosphoethanolamine + CO2 [RHEA:20828]

Not placed at a step:
Other members. Genes: FFLO_04908 (A0A8K0JIH8)
